NAD(+) biosynthesis in Fragilariopsis cylindrus CCMP1102

Class: Cofactor biosynthesis. Proteins placed by automatic annotation (unreviewed entries).

Sub-pathway: NAD(+) from deamido-NAD(+) (L-Gln route)
Step 1 of 1: NAD(+) synthase (glutamine-hydrolyzing) (EC 6.3.5.1). Genes: FRACYDRAFT_199791 (A0A1E7ELD1), FRACYDRAFT_183660 (A0A1E7FKE2)
  deamido-NAD(+) + L-glutamine + ATP + H2O = L-glutamate + AMP + diphosphate + NAD(+) + H(+) [RHEA:24384]

Sub-pathway: iminoaspartate from L-aspartate (oxidase route)
Step 1 of 1: L-aspartate oxidase (EC 1.4.3.16). Genes: FRACYDRAFT_237199 (A0A1E7FLG5)
  L-aspartate + O2 = iminosuccinate + H2O2 [RHEA:25876]

Sub-pathway: nicotinate D-ribonucleotide from nicotinate
Step 1 of 1: nicotinate phosphoribosyltransferase (EC 6.3.4.21). Genes: FRACYDRAFT_181497 (A0A1E7FM82)
  5-phospho-alpha-D-ribose 1-diphosphate + nicotinate + ATP + H2O = nicotinate beta-D-ribonucleotide + ADP + phosphate + diphosphate [RHEA:36163]

Sub-pathway: nicotinate D-ribonucleotide from quinolinate
Step 1 of 1: nicotinate-nucleotide diphosphorylase (carboxylating) (EC 2.4.2.19). Genes: FRACYDRAFT_180590 (A0A1E7FQT6)
  nicotinate beta-D-ribonucleotide + CO2 + diphosphate = quinolinate + 5-phospho-alpha-D-ribose 1-diphosphate + 2 H(+) [RHEA:12733]

Not placed at a step:
Other members. Genes: FRACYDRAFT_171246 (A0A1E7F6P6)
